Organism: Cyanobium usitatum str. Tous. Proteins placed by automatic annotation (unreviewed entries).

Member. Genes: hypF (C7K55_03470, A0A2P7MZ84)
  C-terminal L-cysteinyl-[HypE protein] + carbamoyl phosphate + ATP + H2O = C-terminal S-carboxamide-L-cysteinyl-[HypE protein] + AMP + phosphate + diphosphate + H(+) [RHEA:55636]

Pathway: [NiFe] hydrogenase maturation (protein modification) in Cyanobium usitatum str. Tous.
